AGORA2 Bacteroides salyersiae CL02T12C01: Unassigned
Organism: Bacteroides salyersiae CL02T12C01
4 reactions and 9 genes.

reaction | equation | compartment | EC | gene rule | PMID
Oxaloacetate Decarboxylase | H+ + Oxaloacetate → CO2 + Pyruvate | cytosol | 1.1.1.38, 1.1.1.40, 4.1.1.-, 4.1.1.3 | HMPREF1071_RS17020 or (HMPREF1071_RS14030 or HMPREF1071_RS17025) or (HMPREF1071_RS17030 or HMPREF1071_RS17150) | -
ATP:(R)-Glycerate 3-Phosphotransferase Ec:2.7.1.31 | ATP + D-glycerate → 3-Phospho-D-glycerate + ADP + H+ | cytosol | 2.7.1.31 | (HMPREF1071_RS11415 or WP_007480307.1) or HMPREF1071_RS01235 | -
Isocitrate:NADP+ Oxidoreductase (Decarboxylating) Ec:1.1.1.42 | Isocitrate + NADP+ ⇌ oxalatosuccinate(3-) + H+ + NADPH | cytosol | 1.1.1.42 | HMPREF1071_RS20945 | -
Oxalosuccinate:NADP+ Oxidoreductase (Decarboxylating) Ec:1.1.1.42 | oxalatosuccinate(3-) + H+ → 2-Oxoglutarate + CO2 | cytosol | 1.1.1.42 | HMPREF1071_RS20945 | -

Genes: HMPREF1071_RS17020, HMPREF1071_RS14030, HMPREF1071_RS17025, HMPREF1071_RS17030, HMPREF1071_RS17150, HMPREF1071_RS20945, HMPREF1071_RS11415, WP_007480307.1, HMPREF1071_RS01235